L-glutamate degradation via mesaconate pathway in Mesorhizobium metallidurans STM 2683

Class: Amino-acid degradation. Proteins placed by automatic annotation (unreviewed entries).

Sub-pathway: acetate and pyruvate from L-glutamate
Step 2 of 4: methylaspartate ammonia-lyase (EC 4.3.1.2). Genes: MESS2_880017 (M5EYC4)
  (2S,3S)-3-methyl-L-aspartate = mesaconate + NH4(+) [RHEA:12829]
